Aromatic amino acid biosynthesis in Sneathia vaginalis SN35

Genome GCF_000973085.1 (Fusobacteriota); 1 of 23 orthologous groups present.

- AroE, Shikimate 5-dehydrogenase (COG0169; EC 1.1.1.25): VC03_RS03295 (WP_046328656.1, 255 aa)
Not found in this genome: AroGA (COG2876), AroG1 (COG0722), AroG2 (COG3200), AroB (COG0337), AroD (COG0710), AroQ (COG0757), AroK (COG0703), AroK2 (COG1685), AroA (COG0128), AroC (COG0082), PheA (COG1605), AroH (COG4401), PheA2 (COG0077), TyrA (COG0287), TrpE (COG0147), PabA (COG0512), TrpD (COG0547), TrpF (COG0135), TrpC (COG0134), TrpA (COG0159), TrpB (COG0133), TrpB2 (COG1350)
